# ABC transporters - Brevibacillus composti
KEGG pathway bcop02010
Organism: Brevibacillus composti (Prokaryotes > Bacteria > Bacilli > Brevibacillus)
The steps and any description are KEGG's general ones. This genome's genes are matched to them by orthology.
Class: Environmental Information Processing > Membrane transport

## Interactions and regulation (reference wiring, genes placed by orthology)
  Sulfate/Thiosulfate is linked to the complex of JD108_11290 [cysA] + cysW + cysT (relation type not given).
  Orthophosphate is linked to the complex of pstB + pstA + pstC + JD108_02465 [pstS] (relation type not given).
  Tungstate is linked to the complex of JD108_15865 [tupC]/JD108_16395 [tupC] + JD108_15860 [tupB]/JD108_16390 [tupB] + JD108_15855 [tupA]/JD108_16385 [tupA] (relation type not given).
  L-Glutamine is linked to the complex of JD108_04320 [glnQ] + JD108_20010 [glnP] (relation type not given).
  4-Amino-5-hydroxymethyl-2-methylpyrimidine/N-Formyl-4-amino-5-aminomethyl-2-methylpyrimidine is linked to the complex of JD108_12100 [thiZ] + JD108_12095 [thiX] + JD108_12090 [thiY] (relation type not given).
  Sodium cation is linked to the complex of JD108_03215 [natA] + JD108_03220 [natB] (relation type not given).
  Spermidine/Putrescine is linked to the complex of JD108_17625 [potA]/JD108_05740 [potA] + JD108_17630 [potB]/JD108_05745 [potB] + JD108_05750 [potC] + JD108_17640 [potD]/JD108_05755 [potD]/JD108_08940 [potD] (relation type not given).
  Fe3+ is linked to the complex of JD108_18575 [afuC]/JD108_05635 [afuC] + JD108_18580 [afuB]/JD108_05640 [afuB] + JD108_18585 [afuA]/JD108_05630 [afuA] (relation type not given).
  Molybdate is linked to the complex of JD108_13405 [modC] + modB + modA (relation type not given).
  L-Cystine is linked to the complex of JD108_06060 [tcyC] + JD108_06065 [tcyB] + JD108_06070 [tcyA]/JD108_06075 [tcyA] (relation type not given).
  L-Arginine/L-Lysine/L-Histidine is linked to the complex of JD108_09170 [artP] + JD108_09175 [artQ] + JD108_09180 [artR] (relation type not given).
  Ciprofloxacin/Norfloxacin/Moxifloxacin is linked to JD108_05505 [fluoroquinolone transport system ATP-binding protein] (relation type not given).
  Maltose/Maltodextrin is linked to JD108_13935 [msmX] (relation type not given).
  Betaine/Choline/L-Proline is linked to the complex of JD108_21375 [proW] + JD108_21370 [proX] (relation type not given).
  Betaine/Choline/L-Proline is linked to the complex of JD108_07955 [opuA] + JD108_07960 [opuBD]/JD108_07970 [opuBD] + JD108_07965 [opuC] (relation type not given).
  Galactose oligosaccharide/Cyclomaltodextrin/Maltodextrin is linked to JD108_13935 [msmX] (relation type not given).
  L-Lysine is linked to the complex of JD108_07765 [lysY] + JD108_07760 [lysX2] + JD108_07755 [lysX1] (relation type not given).
  L-Valine/L-Leucine/L-Isoleucine is linked to the complex of JD108_21585 [livF] group (JD108_21585 [livF], JD108_03035 [livF], JD108_08980 [livF], JD108_10240 [livF]) + JD108_10235 [livG] group (JD108_10235 [livG], JD108_21590 [livG], JD108_03030 [livG], JD108_08975 [livG]) + JD108_21595 [livM]/JD108_03025 [livM]/JD108_08990 [livM] + JD108_21600 [livH] group (JD108_21600 [livH], JD108_03020 [livH], JD108_08985 [livH], JD108_10230 [livH]) + JD108_19625 [livK] group (JD108_19625 [livK], JD108_21580 [livK], JD108_03085 [livK], JD108_05400 [livK], JD108_08970 [livK], JD108_10225 [livK]) (relation type not given).
  Melibiose/Raffinose/Isomaltotriose is linked to the complex of JD108_13935 [msmX] + JD108_16970 [msmG]/JD108_02680 [msmG] + JD108_16975 [msmF]/JD108_02675 [msmF] + JD108_16980 [msmE]/JD108_02670 [msmE] (relation type not given).
  Mannitol/D-Sorbitol is linked to JD108_13935 [msmX] (relation type not given).
  D-Methionine is linked to the complex of JD108_02395 [metN] + JD108_02400 [metI] + JD108_02405 [metQ] (relation type not given).
  Sucrose/Maltose/alpha,alpha-Trehalose is linked to JD108_13935 [msmX] (relation type not given).
  Oligopeptide is linked to the complex of JD108_12895 [oppF]/JD108_15735 [oppF]/JD108_17410 [oppF] + JD108_12900 [oppD]/JD108_15740 [oppD]/JD108_08075 [oppD] + JD108_15745 [oppC]/JD108_12905 [oppC]/JD108_08070 [oppC] + JD108_15750 [oppB]/JD108_12910 [oppB]/JD108_08065 [oppB] + JD108_12915 [oppA] group (JD108_12915 [oppA], JD108_14580 [oppA], JD108_17140 [oppA], JD108_02410 [oppA], JD108_02420 [oppA], JD108_02430 [oppA], JD108_08060 [oppA]) (relation type not given).
  Dipeptide is linked to JD108_15765 [dppE] (relation type not given).
  Cellobiose is linked to JD108_13935 [msmX] (relation type not given).
  alpha-1,5-L-Arabinobiose/alpha-1,5-L-Arabinotriose/alpha-1,5-L-Arabinotetraose is linked to JD108_13935 [msmX] (relation type not given).
  Chitobiose is linked to JD108_13935 [msmX] (relation type not given).
  D-Glucose/D-Mannose is linked to JD108_13935 [msmX] (relation type not given).
  Adenosine/Inosine/Uridine is linked to the complex of JD108_21240 [bmpA]/JD108_10185 [bmpA] + JD108_21225 [nupC]/JD108_10200 [nupC] + JD108_21235 [nupA]/JD108_10190 [nupA] + JD108_21230 [nupB]/JD108_10195 [nupB] (relation type not given).
  Zinc cation is linked to the complex of JD108_00840 [znuC] + JD108_00845 [znuB] + JD108_00835 [znuA] (relation type not given).
  Zinc cation/Manganese/Fe2+ is linked to the complex of JD108_13895 [troB] + JD108_13905 [troD] + JD108_13900 [troC] + JD108_13890 [troA] (relation type not given).
  Cobalt ion is linked to the complex of cbiQ + JD108_04100 [cbiM] + JD108_04115 [cbiO] + JD108_04105 [cbiN] (relation type not given).
  Nickel is linked to the complex of cbiQ + JD108_04100 [cbiM] + JD108_04115 [cbiO] (relation type not given).
  Biotin is linked to JD108_18460 [bioY] (relation type not given).
  Biotin is linked to the complex of JD108_21145 [ecfT]/JD108_01520 [ecfT]/JD108_11360 [ecfT] + JD108_21155 [ecfA1]/JD108_01510 [ecfA1]/JD108_11350 [ecfA1] + JD108_18460 [bioY] + JD108_21150 [ecfA2]/JD108_01515 [ecfA2]/JD108_11355 [ecfA2] (relation type not given).
  sn-Glycerol 3-phosphate is linked to the complex of JD108_21200 [ugpC] + JD108_21190 [ugpE] + JD108_21195 [ugpA] + JD108_21185 [ugpB] (relation type not given).

## Genes
  JD108_11275: sulfate ABC transporter substrate-binding protein [K23163]
  cysT (JD108_11280): sulfate ABC transporter permease subunit CysT [K02046]
  cysW (JD108_11285): sulfate ABC transporter permease subunit CysW [K02047]
  JD108_11290: sulfate ABC transporter ATP-binding protein [K02045; EC 7.3.2.3]
  JD108_15855: substrate-binding domain-containing protein [K05772]
  JD108_16385: substrate-binding domain-containing protein [K05772]
  JD108_15860: ABC transporter permease [K05773]
  JD108_16390: ABC transporter permease [K05773]
  JD108_15865: phosphate ABC transporter ATP-binding protein [K06857; EC 7.3.2.6]
  JD108_16395: phosphate ABC transporter ATP-binding protein [K06857; EC 7.3.2.6]
  JD108_12090: ABC transporter substrate-binding protein [K15598]
  JD108_12095: ABC transporter permease [K15599]
  JD108_12100: ABC transporter ATP-binding protein [K15600]
  modA (JD108_13395): molybdate ABC transporter substrate-binding protein [K02020]
  modB (JD108_13400): molybdate ABC transporter permease subunit [K02018]
  JD108_13405: ATP-binding cassette domain-containing protein [K02017; EC 7.3.2.5]
  JD108_18585: Fe(3+) ABC transporter substrate-binding protein [K02012]
  JD108_05630: extracellular solute-binding protein [K02012]
  JD108_18580: iron ABC transporter permease [K02011]
  JD108_05640: iron ABC transporter permease [K02011]
  JD108_18575: ABC transporter ATP-binding protein [K02010; EC 7.2.2.7]
  JD108_05635: ABC transporter ATP-binding protein [K02010; EC 7.2.2.7]
  JD108_17640: spermidine/putrescine ABC transporter substrate-binding protein [K11069]
  JD108_05755: spermidine/putrescine ABC transporter substrate-binding protein [K11069]
  JD108_08940: spermidine/putrescine ABC transporter substrate-binding protein [K11069]
  JD108_05750: ABC transporter permease [K11070]
  JD108_17630: ABC transporter permease [K11071]
  JD108_05745: ABC transporter permease [K11071]
  JD108_17625: ABC transporter ATP-binding protein [K11072; EC 7.6.2.11]
  JD108_05740: ABC transporter ATP-binding protein [K11072; EC 7.6.2.11]
  JD108_21370: glycine/betaine ABC transporter [K02002]
  JD108_21375: proline/glycine betaine ABC transporter permease [K02001]
  JD108_07965: osmoprotectant ABC transporter substrate-binding protein [K05845]
  JD108_07960: ABC transporter permease [K05846]
  JD108_07970: ABC transporter permease [K05846]
  JD108_07955: ABC transporter ATP-binding protein [K05847; EC 7.6.2.9]
  JD108_13935: ABC transporter ATP-binding protein [K10112; EC 7.5.2.-]
  JD108_16980: extracellular solute-binding protein [K10117]
  JD108_02670: extracellular solute-binding protein [K10117]
  JD108_16975: sugar ABC transporter permease [K10118]
  JD108_02675: sugar ABC transporter permease [K10118]
  JD108_16970: carbohydrate ABC transporter permease [K10119]
  JD108_02680: carbohydrate ABC transporter permease [K10119]
  JD108_21240: BMP family protein [K07335]
  JD108_10185: BMP family ABC transporter substrate-binding protein [K07335]
  JD108_21230: ABC transporter permease [K23535]
  JD108_10195: ABC transporter permease [K23535]
  JD108_21225: ABC transporter permease [K23536]
  JD108_10200: ABC transporter permease [K23536]
  JD108_21235: ABC transporter ATP-binding protein [K23537]
  JD108_10190: ABC transporter ATP-binding protein [K23537]
  JD108_21185: ABC transporter substrate-binding protein [K05813]
  JD108_21195: sugar ABC transporter permease [K05814]
  JD108_21190: carbohydrate ABC transporter permease [K05815]
  JD108_21200: ABC transporter ATP-binding protein [K05816; EC 7.6.2.10]
  JD108_02465: PstS family phosphate ABC transporter substrate-binding protein [K02040]
  pstC (JD108_02470): phosphate ABC transporter permease subunit PstC [K02037]
  pstA (JD108_02475): phosphate ABC transporter permease PstA [K02038]
  pstB (JD108_02480): phosphate ABC transporter ATP-binding protein [K02036; EC 7.3.2.1]
  JD108_20010: amino acid ABC transporter permease [K10037]
  JD108_04320: amino acid ABC transporter ATP-binding protein [K10038; EC 7.4.2.1]
  JD108_06070: amino acid ABC transporter substrate-binding protein [K02424]
  JD108_06075: amino acid ABC transporter substrate-binding protein [K02424]
  JD108_06065: amino acid ABC transporter permease [K10009]
  JD108_06060: amino acid ABC transporter ATP-binding protein [K10010; EC 7.4.2.1]
  JD108_09170: transporter substrate-binding domain-containing protein [K23059]
  JD108_09175: amino acid ABC transporter permease [K17077]
  JD108_09180: amino acid ABC transporter ATP-binding protein [K23060; EC 7.4.2.1]
  JD108_07755: transporter substrate-binding domain-containing protein [K17073]
  JD108_07760: amino acid ABC transporter permease [K17074]
  JD108_07765: amino acid ABC transporter ATP-binding protein [K17076]
  JD108_19625: branched-chain amino acid ABC transporter substrate-binding protein [K01999]
  JD108_21580: ABC transporter substrate-binding protein [K01999]
  JD108_03085: branched-chain amino acid ABC transporter substrate-binding protein [K01999]
  JD108_05400: branched-chain amino acid ABC transporter substrate-binding protein [K01999]
  JD108_08970: substrate-binding domain-containing protein [K01999]
  JD108_10225: ABC transporter substrate-binding protein [K01999]
  JD108_21600: branched-chain amino acid ABC transporter permease [K01997]
  JD108_03020: branched-chain amino acid ABC transporter permease [K01997]
  JD108_08985: branched-chain amino acid ABC transporter permease [K01997]
  JD108_10230: branched-chain amino acid ABC transporter permease [K01997]
  JD108_21595: branched-chain amino acid ABC transporter permease [K01998]
  JD108_03025: branched-chain amino acid ABC transporter permease [K01998]
  JD108_08990: branched-chain amino acid ABC transporter permease [K01998]
  JD108_10235: branched-chain amino acid ABC transporter ATP-binding protein/permease [K01995]
  JD108_21590: ABC transporter ATP-binding protein [K01995]
  JD108_03030: ABC transporter ATP-binding protein [K01995]
  JD108_08975: ABC transporter ATP-binding protein [K01995]
  JD108_21585: ABC transporter ATP-binding protein [K01996]
  JD108_03035: ABC transporter ATP-binding protein [K01996]
  JD108_08980: ABC transporter ATP-binding protein [K01996]
  JD108_10240: ABC transporter ATP-binding protein [K01996]
  JD108_02405: MetQ/NlpA family ABC transporter substrate-binding protein [K02073]
  JD108_02400: ABC transporter permease [K02072]
  JD108_02395: methionine ABC transporter ATP-binding protein [K02071]
  JD108_12915: peptide ABC transporter substrate-binding protein [K15580]
  JD108_14580: peptide ABC transporter substrate-binding protein [K15580]
  JD108_17140: peptide ABC transporter substrate-binding protein [K15580]
  JD108_02410: peptide ABC transporter substrate-binding protein [K15580]
  JD108_02420: peptide ABC transporter substrate-binding protein [K15580]
  JD108_02430: peptide ABC transporter substrate-binding protein [K15580]
  JD108_08060: peptide ABC transporter substrate-binding protein [K15580]
  JD108_15750: ABC transporter permease [K15581]
  JD108_12910: ABC transporter permease [K15581]
  JD108_08065: ABC transporter permease [K15581]
  JD108_15745: ABC transporter permease [K15582]
  JD108_12905: ABC transporter permease [K15582]
  JD108_08070: ABC transporter permease [K15582]
  JD108_12900: ABC transporter ATP-binding protein [K15583]
  JD108_15740: ABC transporter ATP-binding protein [K15583]
  JD108_08075: ABC transporter ATP-binding protein [K15583]
  JD108_12895: ATP-binding cassette domain-containing protein [K10823]
  JD108_15735: ATP-binding cassette domain-containing protein [K10823]
  JD108_17410: ABC transporter ATP-binding protein [K10823]
  JD108_15765: peptide ABC transporter substrate-binding protein [K16199]
  JD108_00835: zinc ABC transporter substrate-binding protein [K09815]
  JD108_00845: metal ABC transporter permease [K09816]
  JD108_00840: metal ABC transporter ATP-binding protein [K09817; EC 7.2.2.20]
  JD108_13890: zinc ABC transporter substrate-binding protein [K11707]
  JD108_13900: metal ABC transporter permease [K11708]
  JD108_13905: metal ABC transporter permease [K11709]
  JD108_13895: metal ABC transporter ATP-binding protein [K11710; EC 7.2.2.5]
  JD108_04105: energy-coupling factor ABC transporter substrate-binding protein [K02009]
  JD108_04100: energy-coupling factor ABC transporter permease [K02007]
  cbiQ (JD108_04110): cobalt ECF transporter T component CbiQ [K02008]
  JD108_04115: ABC transporter ATP-binding protein [K02006]
  JD108_18460: biotin transporter BioY [K03523]
  JD108_21145: energy-coupling factor transporter transmembrane protein EcfT [K16785]
  JD108_01520: energy-coupling factor transporter transmembrane protein EcfT [K16785]
  JD108_11360: energy-coupling factor transporter transmembrane protein EcfT [K16785]
  JD108_21155: ABC transporter ATP-binding protein [K16786; EC 7.-.-.-]
  JD108_01510: energy-coupling factor transporter ATPase [K16786; EC 7.-.-.-]
  JD108_11350: energy-coupling factor transporter ATPase [K16786; EC 7.-.-.-]
  JD108_21150: energy-coupling factor transporter ATPase [K16787; EC 7.-.-.-]
  JD108_01515: energy-coupling factor transporter ATPase [K16787; EC 7.-.-.-]
  JD108_11355: energy-coupling factor transporter ATPase [K16787; EC 7.-.-.-]
  JD108_03220: ABC transporter permease [K09696]
  JD108_03215: ATP-binding cassette domain-containing protein [K09697; EC 7.2.2.4]
  JD108_05505: ATP-binding cassette domain-containing protein [K16907; EC 7.6.2.-]
  JD108_19900: ABC transporter permease [K09811]
  ftsE (JD108_19905): cell division ATP-binding protein FtsE [K09812]
  JD108_04290: ATP-binding cassette domain-containing protein [K18889]
  JD108_04295: ABC transporter ATP-binding protein [K18890]
